Exchange and demand reactions in Muribaculaceae bacterium sp8 (metagenomic species pangenome msp_0680c)
Subsystem of Gut microbiome atlas model msp_0680c, a genome-scale metabolic model of Muribaculaceae bacterium sp8 (metagenomic species pangenome msp_0680c). It holds 126 reactions.

Boundary reactions, boundary, both ways: Cl-; Cu2+; Mg; Ca2+; H2O; H2; Fe2+; fe3; L-Alanine; L-Arginine; L-Asparagine; L-Aspartate; L-Cysteine; L-Glutamate; L-Glutamine; L-Histidine; L-Isoleucine; L-Leucine; L-Lysine; L-Methionine; L-Phenylalanine; L-Threonine; L-Tryptophan; L-Tyrosine; L-Valine; Glycine; L-Proline; Mn2+; Co2+; Folate; H+; Zn2+; L-Serine.
Boundary reactions, boundary, closed by default: Sulfate; NH3; O2; H2S; Amylotriose; BIOT; Cytidine; Cytosine; D-Alanine; Deoxyguanosine; Deoxyinosine; Deoxyuridine; D-Serine; GLUM; Glycerol; GSH; Guanine; Homocysteine; L-Inositol; Ornithine; PPi; XAN; 5'-Deoxyadenosine; Calomide; Cbl; Cys-Gly; Glycolaldehyde; Maltohexaose; Methanol; N-Acetyl-D-glucosamine; Putrescine; Sorbitol; Spermidine; Taurine; Thiamin; Adenine; Nicotinamide; D-Glutamate; N-Acetyl-D-mannosamine; Siroheme; Menaquinone 7; 2-Demethylmenaquinone 8; Menaquinone 8; Ubiquinone-8; ABEE; Neu5Ac; Nicotinamide ribonucleotide; 1,2-Diacyl-sn-glycerol dioctadecanoyl; Arabinan; Amylose; Melitose; H2O2; Sulfite.
Boundary reactions, boundary, leaves the system: Biomass; D-Lactate; Ethanol; Formate; Propionate; CO2; Acetate; Succinate; (S,S)-2,3-Butanediol; Acetaldehyde; Choline; Acetoacetate; Fumarate; indol; Isovaleric acid.
Boundary reactions, boundary, enters the system: Phosphate; D-Glucose; Adenosine; AMP; Deoxyadenosine; Deoxycytidine; D-Ribose; Heme; HYXN; Inosine; LACT; L-Arabinose; Maltose; Niacin; Pyridoxal; Riboflavin; Sucrose; Uracil; Uridine; PAN; D-Fructose; D-Mannose; beta D-Galactose; Starch; Melibiose.